ABC transporters - Acinetobacter towneri
KEGG pathway atg02010
Organism: Acinetobacter towneri (Prokaryotes > Bacteria > other Gammaproteobacteria > Acinetobacter)
The steps and any description are KEGG's general ones. This genome's genes are matched to them by orthology.
Class: Environmental Information Processing > Membrane transport

[Interactions and regulation (reference wiring, genes placed by orthology)]
- Sulfate/Thiosulfate is linked to the complex of J4G44_06860 [cysA] + cysW + cysT + J4G44_06880 [cysP] (relation type not given).
- Orthophosphate is linked to the complex of J4G44_07075 [pstB] + pstA + pstC + J4G44_07060 [pstS] (relation type not given).
- Alkanesulfonate is linked to the complex of J4G44_02375 [ssuB] + ssuC + J4G44_02355 [ssuA]/J4G44_02360 [ssuA] (relation type not given).
- Fe3+ is linked to the complex of J4G44_11720 [afuC] + J4G44_11730 [afuB] + J4G44_11725 [afuA] (relation type not given).
- Lipoprotein is linked to the complex of lolD + J4G44_06655 [lolC_E_F] (relation type not given).
- Lipopolysaccharide is linked to the complex of lptB + lptG + lptF (relation type not given).
- D-Methionine is linked to the complex of J4G44_09885 [metN] + J4G44_09890 [metI] + J4G44_09880 [metQ] (relation type not given).
- Phospholipid is linked to the complex of J4G44_01090 [mlaF] + mlaE + J4G44_01075 [mlaC] + J4G44_01080 [mlaD] + J4G44_01070 [mlaB] (relation type not given).
- Zinc cation is linked to the complex of znuC + znuB + J4G44_03200 [znuA] (relation type not given).

[Genes]
- J4G44_06880: sulfate ABC transporter substrate-binding protein [K02048]
- J4G44_01520: sulfate ABC transporter substrate-binding protein [K23163]
- cysT (J4G44_06870): sulfate ABC transporter permease subunit CysT [K02046]
- cysW (J4G44_06865): sulfate ABC transporter permease subunit CysW [K02047]
- J4G44_06860: sulfate ABC transporter ATP-binding protein [K02045; EC 7.3.2.3]
- J4G44_02355: sulfonate ABC transporter substrate-binding protein [K15553]
- J4G44_02360: aliphatic sulfonate ABC transporter substrate-binding protein [K15553]
- ssuC (J4G44_02370): aliphatic sulfonate ABC transporter permease SsuC [K15554]
- J4G44_02375: ABC transporter ATP-binding protein [K15555; EC 7.6.2.14]
- J4G44_11725: extracellular solute-binding protein [K02012]
- J4G44_11730: iron ABC transporter permease [K02011]
- J4G44_11720: ABC transporter ATP-binding protein [K02010; EC 7.2.2.7]
- J4G44_01075: ABC transporter substrate-binding protein [K07323]
- J4G44_01080: outer membrane lipid asymmetry maintenance protein MlaD [K02067]
- mlaE (J4G44_01085): lipid asymmetry maintenance ABC transporter permease subunit MlaE [K02066]
- J4G44_01070: STAS domain-containing protein [K07122]
- J4G44_01090: ATP-binding cassette domain-containing protein [K02065]
- J4G44_07060: substrate-binding domain-containing protein [K02040]
- pstC (J4G44_07065): phosphate ABC transporter permease subunit PstC [K02037]
- pstA (J4G44_07070): phosphate ABC transporter permease PstA [K02038]
- J4G44_07075: phosphate ABC transporter ATP-binding protein [K02036; EC 7.3.2.1]
- J4G44_09880: NLPA lipoprotein [K02073]
- J4G44_09890: ABC transporter permease [K02072]
- J4G44_09885: methionine ABC transporter ATP-binding protein [K02071]
- J4G44_10930: ABC transporter substrate-binding protein [K13893]
- yejB (J4G44_10925): microcin C ABC transporter permease YejB [K13894]
- J4G44_10920: ABC transporter permease [K13895]
- J4G44_10915: ABC transporter ATP-binding protein [K13896]
- J4G44_03200: zinc ABC transporter substrate-binding protein [K09815]
- znuB (J4G44_03185): zinc ABC transporter permease subunit ZnuB [K09816]
- znuC (J4G44_03190): zinc ABC transporter ATP-binding protein ZnuC [K09817; EC 7.2.2.20]
- J4G44_06655: lipoprotein-releasing ABC transporter permease subunit [K09808]
- lolD (J4G44_06660): lipoprotein-releasing ABC transporter ATP-binding protein LolD [K09810; EC 7.6.2.-]
- lptF (J4G44_03515): LPS export ABC transporter permease LptF [K07091]
- lptG (J4G44_03520): LPS export ABC transporter permease LptG [K11720]
- lptB (J4G44_09985): LPS export ABC transporter ATP-binding protein [K06861; EC 7.5.2.5]
- msbA (J4G44_08010): lipid A export permease/ATP-binding protein MsbA [K11085; EC 7.5.2.6]
- J4G44_08725: ABC transporter ATP-binding protein [K18893]
- J4G44_00350: MacB family efflux pump subunit [K05685; EC 7.6.2.-]
- msr(E) (J4G44_13270): ABC-F type ribosomal protection protein Msr(E) [K18231]
- J4G44_13460: ABC-F family ATP-binding cassette domain-containing protein [K18231]
